Organism: Pedobacter miscanthi. Proteins placed by automatic annotation (unreviewed entries).

Sub-pathway: isopentenyl diphosphate from 1-deoxy-D-xylulose 5-phosphate
Step 1 of 6: 1-deoxy-D-xylulose-5-phosphate reductoisomerase (EC 1.1.1.267). Genes: dxr (DRW42_08080, A0A366L499)
  2-C-methyl-D-erythritol 4-phosphate + NADP(+) = 1-deoxy-D-xylulose 5-phosphate + NADPH + H(+) [RHEA:13717]
Step 2 of 6: 2-C-methyl-D-erythritol 4-phosphate cytidylyltransferase (EC 2.7.7.60). Genes: ispD (DRW42_22325, A0A366KNV2)
  2-C-methyl-D-erythritol 4-phosphate + CTP + H(+) = 4-CDP-2-C-methyl-D-erythritol + diphosphate [RHEA:13429]
Step 3 of 6: 4-(cytidine 5'-diphospho)-2-C-methyl-D-erythritol kinase (EC 2.7.1.148). Genes: ispE (DRW42_01615, A0A366LET3)
  4-CDP-2-C-methyl-D-erythritol + ATP = 4-CDP-2-C-methyl-D-erythritol 2-phosphate + ADP + H(+) [RHEA:18437]
Step 4 of 6: 2-C-methyl-D-erythritol 2,4-cyclodiphosphate synthase (EC 4.6.1.12). Genes: ispF (DRW42_16510, A0A366KWQ1)
  4-CDP-2-C-methyl-D-erythritol 2-phosphate = 2-C-methyl-D-erythritol 2,4-cyclic diphosphate + CMP [RHEA:23864]
Step 5 of 6: (E)-4-hydroxy-3-methylbut-2-enyl-diphosphate synthase (flavodoxin) (EC 1.17.7.3); (E)-4-hydroxy-3-methylbut-2-enyl-diphosphate synthase (ferredoxin) (EC 1.17.7.1). Genes: ispG (DRW42_13795, A0A366KYM2)
  (2E)-4-hydroxy-3-methylbut-2-enyl diphosphate + oxidized [flavodoxin] + H2O + 2 H(+) = 2-C-methyl-D-erythritol 2,4-cyclic diphosphate + reduced [flavodoxin] [RHEA:43604]
  (2E)-4-hydroxy-3-methylbut-2-enyl diphosphate + 2 oxidized [2Fe-2S]-[ferredoxin] + H2O = 2-C-methyl-D-erythritol 2,4-cyclic diphosphate + 2 reduced [2Fe-2S]-[ferredoxin] + H(+) [RHEA:26119]
Step 6 of 6: 4-hydroxy-3-methylbut-2-enyl diphosphate reductase (EC 1.17.7.4). Genes: ispH (DRW42_18005, A0A366KSM1)
  isopentenyl diphosphate + 2 oxidized [2Fe-2S]-[ferredoxin] + H2O = (2E)-4-hydroxy-3-methylbut-2-enyl diphosphate + 2 reduced [2Fe-2S]-[ferredoxin] + 2 H(+) [RHEA:24488]
  dimethylallyl diphosphate + 2 oxidized [2Fe-2S]-[ferredoxin] + H2O = (2E)-4-hydroxy-3-methylbut-2-enyl diphosphate + 2 reduced [2Fe-2S]-[ferredoxin] + 2 H(+) [RHEA:24825]

Pathway: isopentenyl diphosphate biosynthesis via DXP pathway (isoprenoid biosynthesis) in Pedobacter miscanthi.
